Protein homeostasis > ubiquitin-proteasome system > N-degron pathways > Arg/N-degron pathway > Arg/N-recognin activities
Spirodela polyrhiza, MapMan bin assignment (PLAZA 5.0)

Identifier: 19.2.1.2.2
Parent bin: Protein homeostasis > ubiquitin-proteasome system > N-degron pathways > Arg/N-degron pathway
Child terms with annotated genes: Protein homeostasis > ubiquitin-proteasome system > N-degron pathways > Arg/N-degron pathway > Arg/N-recognin activities > type-I-residues E3 ubiquitin ligase (PRT6) (1); Protein homeostasis > ubiquitin-proteasome system > N-degron pathways > Arg/N-degron pathway > Arg/N-recognin activities > type-II-residues E3 ubiquitin ligase (PRT1) (1)

Protein homeostasis > ubiquitin-proteasome system > N-degron pathways > Arg/N-degron pathway > Arg/N-recognin activities > type-I-residues E3 ubiquitin ligase (PRT6) (1):
Spipo23G0017300

Protein homeostasis > ubiquitin-proteasome system > N-degron pathways > Arg/N-degron pathway > Arg/N-recognin activities > type-II-residues E3 ubiquitin ligase (PRT1) (1):
- Spipo16G0048600
